A KEGG organism pathway
Organism: Streptococcus equinus (Prokaryotes > Bacteria > Bacilli > Streptococcus)
The steps and any description are KEGG's general ones. This genome's genes are matched to them by orthology.
Only part of this genome's gene assignments is listed here.

Reaction sequence 1
(1) D-Glucose 1-phosphate => dTDP-glucose. dTTP + D-Glucose 1-phosphate <=> Diphosphate + dTDP-glucose (R02328, EC 2.7.7.24). Catalysed by glucose-1-phosphate thymidylyltransferase: rfbA (A6J79_07005).
(2) dTDP-glucose => dTDP-4-oxo-6-deoxy-D-glucose. dTDP-glucose <=> dTDP-4-oxo-6-deoxy-D-glucose + H2O (R06513, EC 4.2.1.46). Catalysed by dTDP-glucose 4,6-dehydratase: rfbB (A6J79_07015).
(3) dTDP-4-oxo-6-deoxy-D-glucose <=> dTDP-4-dehydro-beta-L-rhamnose (R06514, EC 5.1.3.13). Catalysed by dTDP-4-dehydrorhamnose 3,5-epimerase: A6J79_07010.
(4) dTDP-4-dehydro-beta-L-rhamnose => dTDP-L-rhamnose. dTDP-L-rhamnose + NADP+ <=> dTDP-4-dehydro-beta-L-rhamnose + NADPH + H+ (R02777, EC 1.1.1.133). Catalysed by dTDP-4-dehydrorhamnose reductase: rfbD (A6J79_10190).

Further reactions
- D-Glucose 1-phosphate <=> D-Glucose 6-phosphate (R08639, EC 5.4.2.2). Catalysed by phosphoglucomutase: A6J79_08875.
- 1D-myo-Inositol 3-phosphate => myo-Inositol. 1D-myo-Inositol 3-phosphate + H2O <=> myo-Inositol + Orthophosphate (R01187, EC 3.1.3.25). Catalysed by myo-inositol-1(or 4)-monophosphatase: A6J79_08150.
- D-Glucose => D-Glucose 6-phosphate. ATP + D-Glucose <=> ADP + D-Glucose 6-phosphate (R00299, EC 2.7.1.2). Catalysed by glucokinase: A6J79_06785.

This pathway is Streptomycin biosynthesis - Streptococcus equinus.
KEGG pathway seqi00521
Class: Metabolism > Biosynthesis of other secondary metabolites

Streptomycin is an aminocyclitol-aminoglycoside antibiotic produced by Streptomyces griseus. Streptomycin consists of aminocyclitol (streptidine), 6-deoxyhexose (streptose), and N-methyl-L-glucosamine moieties, which are formed by independent biosynthetic pathways. All of the moieties are derived from D-glucose. The streptidine moiety is synthesized via myo-inositol, which is then oxidized at C-1 and transaminated to give scyllo-inosamine. After phosphorylation, the compound is transamidinated by arginine. The same procedure is repeated at the C-3 position. The streptose moiety is made from D-glucose via a dTDP-glucose pathway. The exact biosynthetic route for the N-methyl-L-glucosamine moiety is unknown, though the biosynthetic gene cluster have been proposed.

Modules complete in this genome
- dTDP-L-Rha biosynthesis, Glc-1P => dTDP-L-Rha (M00793)
